# Oxidative phosphorylation - Desulfoferula mesophila
KEGG pathway dmp00190
Organism: Desulfoferula mesophila (Prokaryotes > Bacteria > Thermodesulfobacteriota > Desulfoferula)
Genes are placed on KEGG's reference pathway by orthology. The organism may not use every step.
Class: Metabolism > Energy metabolism

Reactions:
* Succinate + Quinone => Fumarate + Hydroquinone. Quinone + Succinate <=> Hydroquinone + Fumarate (R02164, EC 1.3.5.1). Catalysed by succinate dehydrogenase flavoprotein subunit: fdrA (FAK_18270), fdrA (FAK_26250); succinate dehydrogenase flavoprotein subunit: sdhA (FAK_22120); succinate dehydrogenase iron-sulfur subunit: FAK_22100; succinate dehydrogenase cytochrome b subunit: sdhC (FAK_04760), sdhC (FAK_22110); succinate dehydrogenase iron-sulfur subunit: frdB (FAK_26260); succinate dehydrogenase subunit C: frdC (FAK_26240).
* Ubiquinone + NADH + H+ => Ubiquinol + NAD+. Ubiquinone + NADH + H+ + 4 H+ <=> Ubiquinol + NAD+ + 4 H+ (R11945, EC 7.1.1.2). Catalysed by NADH-quinone oxidoreductase subunit A: nuoA2 (FAK_30210); NADH-quinone oxidoreductase subunit E: nuoE-2 (FAK_30230); NADH-quinone oxidoreductase subunit F: FAK_02880, nuoF-2 (FAK_30240); NADH-quinone oxidoreductase subunit G: nuoG-2 (FAK_30250); NADH-quinone oxidoreductase subunit H: nuoH2 (FAK_30260); NADH-quinone oxidoreductase subunit I: nuoI2 (FAK_30270); NADH-quinone oxidoreductase subunit J: nuoJ-2 (FAK_30280); NADH-quinone oxidoreductase subunit K: nuoK2 (FAK_30290); NADH-quinone oxidoreductase subunit L: nuoL-2 (FAK_30300); NADH-quinone oxidoreductase subunit M: nuoM-2 (FAK_30310); NADH-quinone oxidoreductase subunit N: nuoN-2 (FAK_30320); NADH-quinone oxidoreductase subunit B/C/D: nuoBCD (FAK_30220).

Other genes on the map:
* cydA (FAK_07780): cytochrome ubiquinol oxidase subunit I [K00425; EC 7.1.1.7]
* cydA (FAK_30340): cytochrome ubiquinol oxidase subunit I [K00425; EC 7.1.1.7]
* cydB (FAK_07790): cytochrome c oxidase assembly protein [K00426; EC 7.1.1.7]
* FAK_30330: ubiquinol oxidase subunit II, cyanide insensitive [K00426; EC 7.1.1.7]
* atpA (FAK_00480): ATP synthase subunit alpha [K02111; EC 7.1.2.2, 7.2.2.1]
* FAK_09500: alternate F1F0 ATPase, F1 subunit alpha [K02111; EC 7.1.2.2, 7.2.2.1]
* atpD (FAK_00500): ATP synthase subunit beta [K02112; EC 7.1.2.2, 7.2.2.1]
* FAK_09570: ATP synthase subunit beta [K02112; EC 7.1.2.2, 7.2.2.1]
* atpG (FAK_00490): ATP synthase gamma chain [K02115]
* atpG (FAK_09490): ATP synthase subunit gamma [K02115]
* atpH (FAK_00470): ATP synthase subunit delta [K02113]
* atpC (FAK_00510): ATP synthase epsilon chain [K02114]
* atpC (FAK_09560): F0F1 ATP synthase subunit epsilon [K02114]
* atpB (FAK_01250): ATP synthase subunit a [K02108]
* atpB (FAK_09530): ATP synthase subunit a [K02108]
* atpB (FAK_41620): ATP synthase subunit a [K02108]
* atpF (FAK_00450): ATP synthase subunit b [K02109]
* FAK_00460: hypothetical protein [K02109]
* FAK_09510: ATP synthase subunit
* FAK_41580: hypothetical protein [K02109]
* FAK_41590: hypothetical protein [K02109]
* FAK_01240: hypothetical protein [K02110]
* FAK_09520: ATP synthase subunit c [K02110]
* FAK_41600: hypothetical protein [K02110]
* FAK_41610: hypothetical protein [K02124]
* FAK_36950: plasma-membrane proton-efflux P-type ATPase [K01535; EC 7.1.2.1]

Modules complete in this genome:
* NADH:quinone oxidoreductase, prokaryotes (M00144)
* F-type ATPase, prokaryotes and chloroplasts (M00157)
